Phytohormone action > signalling peptides > CRP (cysteine-rich-peptide) category > RALF/RALFL-peptide activity
Zea mays, MapMan bin assignment (PLAZA 5.0)

Identifier: 11.10.2.4
Parent bin: Phytohormone action > signalling peptides > CRP (cysteine-rich-peptide) category
Child terms with annotated genes: Phytohormone action > signalling peptides > CRP (cysteine-rich-peptide) category > RALF/RALFL-peptide activity > RALF/RALFL-precursor polypeptide (22); Phytohormone action > signalling peptides > CRP (cysteine-rich-peptide) category > RALF/RALFL-peptide activity > RALF-peptide receptor (CrRLK1L) (15); Phytohormone action > signalling peptides > CRP (cysteine-rich-peptide) category > RALF/RALFL-peptide activity > receptor CrRLK1L chaperone (LLG) (4)

Phytohormone action > signalling peptides > CRP (cysteine-rich-peptide) category > RALF/RALFL-peptide activity > RALF/RALFL-precursor polypeptide (22):
LOC100276036, LOC100276306, LOC100276849, LOC100278092, LOC100280769, LOC100283017, LOC100283072, LOC100283268, LOC100284232, LOC100284310, LOC100284473, LOC100284520, LOC100286082, LOC100857024, LOC101027108, LOC103634839, RALF_2, RALF_3, Zm00001eb123610, Zm00001eb165690, Zm00001eb274920, Zm00001eb392070

Phytohormone action > signalling peptides > CRP (cysteine-rich-peptide) category > RALF/RALFL-peptide activity > RALF-peptide receptor (CrRLK1L) (15):
- LOC100193715 (Putative receptor-like protein kinase family protein)
- LOC100274007 (Receptor-like protein kinase FERONIA)
- LOC100304400 (uncharacterized LOC100304400)
- LOC100383535 (uncharacterized LOC100383535)
- LOC100383773 (uncharacterized LOC100383773)
- LOC100384323 (uncharacterized LOC100384323)
- LOC103629406 (probable receptor-like protein kinase At2g21480)
- LOC103634478 (receptor-like protein kinase HERK 1)
- LOC103634700 (receptor-like protein kinase ANXUR1)
- LOC103638155 (probable receptor-like protein kinase At2g21480)
- LOC103639167 (receptor-like protein kinase FERONIA)
- LOC103644029 (probable receptor-like protein kinase At5g61350)
- LOC103645888 (receptor-like protein kinase FERONIA)
- LOC103645929 (probable receptor-like protein kinase At1g30570)
- Zm00001eb127570

Phytohormone action > signalling peptides > CRP (cysteine-rich-peptide) category > RALF/RALFL-peptide activity > receptor CrRLK1L chaperone (LLG) (4):
LOC100217283 LOC100282585 LOC100384512 LOC103632920
